Stenotrophomonas rhizophila QL-P4

Carbohydrate-active enzymes of this genome, by CAZy family (locus or protein name [GenBank protein]).
Taxonomy ID: 216778
Lineage: cellular organisms; Bacteria; Pseudomonadati; Pseudomonadota; Gammaproteobacteria; Lysobacterales; Lysobacteraceae; Stenotrophomonas
Glycoside Hydrolases (GH) in 48 proteins; GlycosylTransferases (GT) in 37 proteins; Polysaccharide Lyases (PL) in 2 proteins; Carbohydrate Esterases (CE) in 6 proteins; Carbohydrate-Binding Modules (CBM) in 15 proteins

GH2
  BAY15_1767 [AOA72201.1]
GH3
  BAY15_2210 [AOA72644.1]
  BAY15_2024 [AOA72458.1]
  BAY15_2729 [AOA73163.1]
  BAY15_3416 [AOA73848.1]
  BAY15_0544 [AOA70978.1]
  BAY15_2019 [AOA72453.1]
GH13
  BAY15_1173 [AOA71607.1]
  BAY15_2106 [AOA72540.1]
  BAY15_1168 [AOA71602.1]
GH15
  BAY15_2907 [AOA73341.1]
GH18
  BAY15_2552 [AOA72986.1]
GH20
  BAY15_3180 [AOA73612.1]
GH23
  BAY15_3162 [AOA73594.1]
  BAY15_1476 [AOA71910.1]
  BAY15_0623 [AOA71057.1]
GH23+CBM50
  BAY15_1005 [AOA71439.1]
  BAY15_2606 [AOA73040.1]
GH31+CBM32+CBM51
  BAY15_3535 [AOA73967.1]
GH37
  BAY15_1272 [AOA71706.1]
GH43
  BAY15_3131 [AOA73563.1]
  BAY15_2018 [AOA72452.1]
GH43+CBM91
  BAY15_0165 [AOA70599.1]
  BAY15_2020 [AOA72454.1]
GH67
  BAY15_2022 [AOA72456.1]
GH73
  BAY15_1870 [AOA72304.1]
GH77
  BAY15_2107 [AOA72541.1]
GH92
  BAY15_2317 [AOA72751.1]
  BAY15_2120 [AOA72554.1]
  BAY15_1762 [AOA72196.1]
  BAY15_3087 [AOA73519.1]
GH97
  BAY15_1170 [AOA71604.1]
GH102
  BAY15_0249 [AOA70683.1]
GH103
  BAY15_3201 [AOA73633.1]
  BAY15_0072 [AOA70506.1]
GH109
  BAY15_3533 [AOA73965.1]
GH144
  BAY15_2424 [AOA72858.1]
GH186
  BAY15_0185 [AOA70619.1]
GHnc
  BAY15_2277 [AOA72711.1]
  BAY15_3200 [AOA73632.1]
  BAY15_1042 [AOA71476.1]
GT1
  BAY15_0021 [AOA70455.1]
GT2
  BAY15_0701 [AOA71135.1]
  BAY15_2460 [AOA72894.1]
  BAY15_0771 [AOA71205.1]
  BAY15_3650 [AOA74082.1]
  BAY15_3327 [AOA73759.1]
  BAY15_0726 [AOA71160.1]
  BAY15_0029 [AOA70463.1]
  BAY15_0697 [AOA71131.1]
  BAY15_3281 [AOA73713.1]
  BAY15_2813 [AOA73247.1]
  BAY15_2848 [AOA73282.1]
  BAY15_3294 [AOA73726.1]
GT4
  BAY15_2582 [AOA73016.1]
  BAY15_3328 [AOA73760.1]
  BAY15_3085 [AOA73517.1]
  BAY15_0988 [AOA71422.1]
  BAY15_0704 [AOA71138.1]
GT5
  BAY15_2110 [AOA72544.1]
GT9
  BAY15_1018 [AOA71452.1]
GT19
  BAY15_1373 [AOA71807.1]
GT20
  BAY15_2908 [AOA73342.1]
  BAY15_2888 [AOA73322.1]
GT28
  BAY15_0803 [AOA71237.1]
GT30
  BAY15_3082 [AOA73514.1]
GT41
  BAY15_0900 [AOA71334.1]
GT51
  BAY15_2814 [AOA73248.1]
  BAY15_2847 [AOA73281.1]
  BAY15_3000 [AOA73432.1]
  BAY15_2779 [AOA73213.1]
GT84+GH189+GH94
  BAY15_2046 [AOA72480.1]
GT119
  BAY15_0802 [AOA71236.1]
  BAY15_3202 [AOA73634.1]
GT121
  BAY15_3329 [AOA73761.1]
  BAY15_3084 [AOA73516.1]
GTnc
  BAY15_0770 [AOA71204.1]
  BAY15_0699 [AOA71133.1]
PL6
  BAY15_0477 [AOA70911.1]
PL17
  BAY15_0476 [AOA70910.1]
CE4+GH153
  BAY15_2459 [AOA72893.1]
CE9
  BAY15_3174 [AOA73606.1]
  BAY15_3540 [AOA73972.1]
CE11
  BAY15_0809 [AOA71243.1]
CE12
  BAY15_0169 [AOA70603.1]
CE20
  BAY15_2021 [AOA72455.1]
CBM12+GH18
  BAY15_0755 [AOA71189.1]
CBM32
  BAY15_1723 [AOA72157.1]
  BAY15_2420 [AOA72854.1]
CBM48+GH13
  BAY15_2108 [AOA72542.1]
  BAY15_2109 [AOA72543.1]
  BAY15_2104 [AOA72538.1]
CBM50
  BAY15_1546 [AOA71980.1]
  BAY15_3432 [AOA73864.1]
  BAY15_3334 [AOA73766.1]